MapMan bin: Photosynthesis > photophosphorylation > photosystem II > assembly > regulatory protein (Psb28)
Species: Zea mays
Database: MapMan bin assignment (MapMan store resource 537)
Identifier: 1.1.1.3.9
Parent bin: Photosynthesis > photophosphorylation > photosystem II > assembly

Genes assigned to this bin (5):
LOC100284876, LOC103650780, LOC103650783, LOC109945128, Zm00001d042199
